L-lysine degradation via saccharopine pathway in Massilia eburnea

Class: Amino-acid degradation. Proteins placed by automatic annotation (unreviewed entries).

Sub-pathway: glutaryl-CoA from L-lysine
Step 6 of 6: dihydrolipoyllysine-residue succinyltransferase (EC 2.3.1.61). Genes: odhB (GM658_28035, A0A6L6QQJ5)
  N(6)-[(R)-dihydrolipoyl]-L-lysyl-[protein] + succinyl-CoA = N(6)-[(R)-S(8)-succinyldihydrolipoyl]-L-lysyl-[protein] + CoA [RHEA:15213]
